One subsystem of EMBL GEMs Streptococcus orisratti DSM 15617, a genome-scale metabolic model of Streptococcus orisratti DSM 15617: 7 reactions and 5 genes.
The model file names no subsystems; reactions are grouped by the subsystem or pathway that their identifiers have in BiGG, VMH, KEGG or MetaCyc, so a group may be only a fragment of its pathway.

- Starch → Dextrin in the extracellular space. Alpha amylase (EC 3.2.1.1), encoded by A3I7_RS12705.
- L-Arabinose + H+ + NADPH ⇌ NADP+ + L Arabinitol in the cytosol. Arabinose reductase (EC 1.1.1.2, 1.1.1.21), encoded by A3I7_RS0110175.
- H2O + Cellobiose → 2 D-Glucose in the extracellular space. Beta glucosidase  cellobiose (EC 3.2.1.21, 3.2.1.74), encoded by A3I7_RS0104930.
- H2O + Alpha Methyl D glucoside → D-Glucose + Methanol in the extracellular space. Beta glucosidase  methyl alpha D glucoside (EC 3.2.1.21), encoded by A3I7_RS0104930.
- H2O + Beta Methylglucoside → D-Glucose + Methanol in the extracellular space. Beta glucosidase (EC 3.2.1.21), encoded by A3I7_RS0104930.
- 2 H2O + Dextrin → 2 D-Glucose in the cytosol. Maltodextrin glucosidase  dextrin, encoded by dexB.
- H2O + Salicin 6-phosphate → D-Glucose 6-phosphate + 2 Hydroxymethyl phenol in the cytosol. Salicin 6 phosphate glucohydrolase (EC 3.2.1.86), encoded by A3I7_RS0102335.

Genes: A3I7_RS12705, A3I7_RS0110175, A3I7_RS0104930, dexB, A3I7_RS0102335

Subsystem: Carbohydrates and related molecules